Organism: Sorghum bicolor. PlantSEED functional roles with their genes and reactions; genes were assigned by protein similarity to curated Arabidopsis enzymes.

Pyruvate kinase (EC 2.7.1.40)
  genes: Sobic.001G057200, Sobic.001G290600, Sobic.001G386900, Sobic.002G054400, Sobic.003G130800, Sobic.003G244700, Sobic.005G034400, Sobic.006G267200, Sobic.008G033600
  ATP + Pyruvate <=> ADP + Phosphoenolpyruvate + H+
Enolase (EC 4.2.1.11)
  genes: Sobic.001G426100, Sobic.002G186900, Sobic.010G026925, Sobic.010G027000
  2-Phospho-D-glycerate <=> H2O + Phosphoenolpyruvate
Protein CP12, regulation of Calvin cycle via association/dissociation of PRK/CP12/GAPDH complex
  genes: Sobic.001G396300, Sobic.007G207300, Sobic.010G082800
  NADP + Phosphate + Glyceraldehyde3-phosphate <=> NADPH + H+ + 1,3-Bisphospho-D-glycerate
  ATP + D-Ribulose5-phosphate <=> ADP + H+ + D-Ribulose 1,5-bisphosphate
2,3-bisphosphoglycerate-dependent phosphoglycerate mutase (EC 5.4.2.11)
  genes: Sobic.004G234100, Sobic.010G090100
  2-Phospho-D-glycerate <=> 3-Phosphoglycerate
2,3-bisphosphoglycerate-independent phosphoglycerate mutase (EC 5.4.2.12)
  genes: Sobic.001G384100, Sobic.003G336000, Sobic.008G116600
  2-Phospho-D-glycerate <=> 3-Phosphoglycerate
Ribulose bisphosphate carboxylase large chain (EC 4.1.1.39)
  genes: Sobic.003G172800, Sobic.005G194400
  O2 + D-Ribulose 1,5-bisphosphate => 2 H+ + 3-Phosphoglycerate + 2-Phosphoglycolate
  H2O + CO2 + D-Ribulose 1,5-bisphosphate <=> 2 H+ + 2 3-Phosphoglycerate
Ribulose bisphosphate carboxylase small chain (EC 4.1.1.39)
  genes: Sobic.005G042000
  O2 + D-Ribulose 1,5-bisphosphate => 2 H+ + 3-Phosphoglycerate + 2-Phosphoglycolate
  H2O + CO2 + D-Ribulose 1,5-bisphosphate <=> 2 H+ + 2 3-Phosphoglycerate
Transketolase (EC 2.2.1.1)
  genes: Sobic.006G034300, Sobic.009G062800, Sobic.010G023700, Sobic.010G024000
  Glyceraldehyde3-phosphate + beta-D-Fructose 6-phosphate <=> D-Xylulose5-phosphate + D-Erythrose4-phosphate
  Glyceraldehyde3-phosphate + Sedoheptulose7-phosphate <=> ribose-5-phosphate + D-Xylulose5-phosphate
Ribose 5-phosphate isomerase A (EC 5.3.1.6)
  genes: Sobic.002G051100, Sobic.005G033000, Sobic.008G135701
  ribose-5-phosphate <=> D-Ribulose5-phosphate
Phosphoribulokinase (EC 2.7.1.19)
  genes: Sobic.004G272100, Sobic.006G200800
  ATP + D-Ribulose5-phosphate <=> ADP + H+ + D-Ribulose 1,5-bisphosphate
Transaldolase (EC 2.2.1.2)
  genes: Sobic.003G410500, Sobic.007G043400
  Glyceraldehyde3-phosphate + Sedoheptulose7-phosphate <=> D-Erythrose4-phosphate + beta-D-Fructose 6-phosphate
Ribulose-phosphate 3-epimerase (EC 5.1.3.1)
  genes: Sobic.001G491000, Sobic.002G257300
  D-Ribulose5-phosphate <=> D-Xylulose5-phosphate

PlantSEED subsystem: Rubisco shunt.
Class: Central Carbon
MetaCyc pathways covered: Rubisco shunt